One subsystem of EMBL GEMs Desulfovibrio dechloracetivorans BerOc1, a genome-scale metabolic model of Desulfovibrio dechloracetivorans BerOc1: 6 reactions and 4 genes.
The model file names no subsystems; reactions are grouped by the subsystem or pathway that their identifiers have in BiGG, VMH, KEGG or MetaCyc, so a group may be only a fragment of its pathway.

- L-Lysine + O2 → CO2 + H+ + H2O + 5-Aminopentanamide in the cytosol. Lysine oxygenase (EC 1.13.12.2), no gene assigned.
- H2O + 5-Aminopentanamide → 5-Aminopentanoate + Ammonia in the cytosol. APENTAMAH (EC 3.5.1.30), no gene assigned.
- 2-Oxoglutarate + 5-Aminopentanoate ⇌ L-Glutamate + 5-Oxopentanoate in the cytosol. 5-aminopentanoate:2-oxoglutarate aminotransferase (EC 2.6.1.48), encoded by WP_071544203.1.
- H2O + Nicotinamide adenine dinucleotide + 5-Oxopentanoate → 2 H+ + Nicotinamide adenine dinucleotide - reduced + Glutarate in the cytosol. Glutarate-semialdehyde:NAD+ oxidoreductase (EC 1.2.1.20), encoded by WP_071544339.1 or WP_071544509.1 or WP_071544679.1.
- ATP + Coenzyme A + Glutarate → ADP + Phosphate + Glutaryl-CoA in the cytosol. Glutaryl-CoA synthetase (EC 6.2.1.6), no gene assigned.
- Flavin adenine dinucleotide oxidized + H+ + Glutaryl-CoA → Crotonoyl-CoA + CO2 + Flavin adenine dinucleotide reduced in the cytosol. Glutaryl-CoA dehydrogenase (citosol) (EC 1.3.99.7), no gene assigned.

Subsystem: Lysine metabolism